Pathway: Biosynthesis of various antibiotics - Pantoea ananatis PA13
KEGG pathway paq00998
Organism: Pantoea ananatis PA13 (Prokaryotes > Bacteria > Enterobacteria > Pantoea)
The steps and any description are KEGG's general ones. This genome's genes are matched to them by orthology.
Class: Metabolism > Biosynthesis of other secondary metabolites

## Reactions
  Anthraniloyl-CoA => 2-Methylquinolin-4-ol. Anthraniloyl-CoA + 2 Malonyl-CoA <=> 2-Methylquinolin-4-ol + 3 CO2 + 3 CoA (R12049, EC 2.3.1.-). Catalysed by acyl carrier protein: PAGR_g2662.
  Phosphoenolpyruvate <=> 3-Phosphonopyruvate (R00661, EC 5.4.2.9). Catalysed by phosphoenolpyruvate phosphomutase: PAGR_g0790, PAGR_g3818.
  3-Phosphonopyruvate => Phosphonoacetaldehyde. 3-Phosphonopyruvate <=> Phosphonoacetaldehyde + CO2 (R04053, EC 4.1.1.82). Catalysed by phosphonopyruvate decarboxylase: PAGR_g3819.
